Myo-inositol degradation into D-glucuronate in Spizaetus tyrannus

Class: Polyol metabolism. Proteins placed by automatic annotation (unreviewed entries).

Sub-pathway: D-glucuronate from myo-inositol
Step 1 of 1: inositol oxygenase (EC 1.13.99.1). Genes: Miox (SPITYR_R14821, A0A7L0CNE3)
  myo-inositol + O2 = D-glucuronate + H2O + H(+) [RHEA:23696]
